Amino acid metabolism > biosynthesis > shikimate family > shikimate pathway > 3-deoxy-D-arabino-heptulosonate 7-phosphate (DAHP) synthase
Oropetium thomaeum, MapMan bin assignment (PLAZA 5.0)

Identifier: 4.1.5.1.1
Parent bin: Amino acid metabolism > biosynthesis > shikimate family > shikimate pathway

Genes assigned to this bin (4):
Ot_Chr1_gn30910 Ot_Chr4_g19733 Ot_Chr7_g10532 Ot_Chr9_g20354
